# Furfural degradation - Achromobacter insolitus
KEGG pathway ais00365
Organism: Achromobacter insolitus (Prokaryotes > Bacteria > Betaproteobacteria > Achromobacter)
Derived from the reference map by orthology, which does not show that the pathway is active here.
Class: Metabolism > Xenobiotics biodegradation and metabolism

[Reactions]
- Furfural => 2-Furoate. Furfural + H2O + Oxygen <=> 2-Furoate + Hydrogen peroxide (R10212). Catalysed by 5-(hydroxymethyl)furfural/furfural oxidase: BUW96_05150.
- 5-Hydroxymethyl-2-furaldehyde => 2,5-Furandicarboxylate. 5-Hydroxymethyl-2-furaldehyde + 3 Oxygen + 2 H2O <=> 2,5-Furandicarboxylate + 3 Hydrogen peroxide (R10858, EC 1.1.3.47). Catalysed by 5-(hydroxymethyl)furfural/furfural oxidase: BUW96_05150.
